UMP biosynthesis via de novo pathway in Vibrio aquaticus

Class: Pyrimidine metabolism. Proteins placed by automatic annotation (unreviewed entries).

Sub-pathway: (S)-dihydroorotate from bicarbonate
Step 1 of 3: carbamoyl-phosphate synthase (glutamine-hydrolyzing) (EC 6.3.5.5); glutaminase (EC 3.5.1.2). Genes: carA (EJ063_09705, A0A3S0MK06)
  hydrogencarbonate + L-glutamine + 2 ATP + H2O = carbamoyl phosphate + L-glutamate + 2 ADP + phosphate + 2 H(+) [RHEA:18633]
  L-glutamine + H2O = L-glutamate + NH4(+) [RHEA:15889]
Step 1 of 3: carbamoyl-phosphate synthase (glutamine-hydrolyzing) (EC 6.3.5.5); carbamoyl-phosphate synthase (ammonia) (EC 6.3.4.16). Genes: carB (EJ063_09710, A0A432CYF8)
  hydrogencarbonate + L-glutamine + 2 ATP + H2O = carbamoyl phosphate + L-glutamate + 2 ADP + phosphate + 2 H(+) [RHEA:18633]
  hydrogencarbonate + NH4(+) + 2 ATP = carbamoyl phosphate + 2 ADP + phosphate + 2 H(+) [RHEA:18029]
Step 2 of 3: aspartate carbamoyltransferase (EC 2.1.3.2). Genes: pyrB (EJ063_16960, A0A3S0PMB2), pyrB (EJ063_15490, A0A432CTN3)
  carbamoyl phosphate + L-aspartate = N-carbamoyl-L-aspartate + phosphate + H(+) [RHEA:20013]
Step 3 of 3: dihydroorotase (EC 3.5.2.3). Genes: pyrC (EJ063_02240, A0A432D197)
  (S)-dihydroorotate + H2O = N-carbamoyl-L-aspartate + H(+) [RHEA:24296]

Sub-pathway: orotate from (S)-dihydroorotate (quinone route)
Step 1 of 1: dihydroorotate dehydrogenase (quinone) (EC 1.3.5.2). Genes: pyrD (EJ063_08860, A0A432CZU3)
  (S)-dihydroorotate + a quinone = orotate + a quinol [RHEA:30187]

Sub-pathway: UMP from orotate
Step 1 of 2: orotate phosphoribosyltransferase (EC 2.4.2.10). Genes: pyrE (EJ063_15015, A0A3S0V1W8)
  orotidine 5'-phosphate + diphosphate = orotate + 5-phospho-alpha-D-ribose 1-diphosphate [RHEA:10380]
Step 2 of 2: orotidine-5'-phosphate decarboxylase (EC 4.1.1.23). Genes: pyrF (EJ063_11930, A0A3S0N5C9)
  orotidine 5'-phosphate + H(+) = UMP + CO2 [RHEA:11596]
